# Protein export - Streptomyces griseoaurantiacus
KEGG pathway sgrs03060
Organism: Streptomyces griseoaurantiacus (Prokaryotes > Bacteria > Actinomycetota > Streptomyces)
Genes are placed on KEGG's reference pathway by orthology. The organism may not use every step.
Only part of this genome's gene assignments is listed here.
Class: Genetic Information Processing > Folding, sorting and degradation

[Genes]
* ffs (V9K83_17180): signal recognition particle 4.5S RNA [K01983]
* secA (V9K83_20250): preprotein translocase subunit SecA [K03070; EC 7.4.2.8]
* secE (V9K83_13295): preprotein translocase subunit SecE [K03073]
* secF (V9K83_27105): preprotein translocase subunit SecF [K03074]
* secG (V9K83_25155): preprotein translocase subunit SecG [K03075]
* secY (V9K83_13070): preprotein translocase subunit SecY [K03076]
* lepB (V9K83_08560): signal peptidase I [K03100; EC 3.4.21.89]
* lepB (V9K83_08565): signal peptidase I [K03100; EC 3.4.21.89]
* lepB (V9K83_08570): signal peptidase I [K03100; EC 3.4.21.89]
* lepB (V9K83_08575): signal peptidase I [K03100; EC 3.4.21.89]
* lspA (V9K83_24575): signal peptidase II [K03101; EC 3.4.23.36]
* ffh (V9K83_08615): signal recognition particle subunit SRP54 [K03106; EC 3.6.5.4]
* ftsY (V9K83_08645): fused signal recognition particle receptor [K03110]
* tatA (V9K83_26490): Sec-independent protein translocase subunit TatA [K03116]
* tatC (V9K83_26495): sec-independent protein translocase protein TatC [K03118]
* yajC (V9K83_27095): preprotein translocase subunit YajC [K03210]
* yidC (V9K83_16400): YidC/Oxa1 family membrane protein insertase [K03217]
* yidC (V9K83_21120): YidC/Oxa1 family membrane protein insertase [K03217]
* secD (V9K83_05000): SecD/SecF fusion protein [K12257]
